Protein homeostasis > protein quality control > mitochondrial Hsp70 chaperone system > co-chaperone (Hsp40)
Physcomitrium patens, MapMan bin assignment (MapMan store resource 542)

Identifier: 19.1.3.2
Parent bin: Protein homeostasis > protein quality control > mitochondrial Hsp70 chaperone system

Genes assigned to this bin (2):
- pp3c23_15370v3.1
- pp3c20_8320v3.1
